A KEGG organism pathway
Organism: Thermus brockianus (Prokaryotes > Bacteria > Deinococcota > Thermus)
Derived from the reference map by orthology, which does not show that the pathway is active here.

Reactions
  3-Oxo-OPC8-CoA => OPC6-CoA. OPC6-CoA + Acetyl-CoA <=> CoA + 3-Oxo-OPC8-CoA (R07891, EC 2.3.1.16). Catalysed by acetyl-CoA acyltransferase: A0O31_02255, A0O31_00290.
  3-Oxo-OPC6-CoA => OPC4-CoA. OPC4-CoA + Acetyl-CoA <=> CoA + 3-Oxo-OPC6-CoA (R07895, EC 2.3.1.16). Catalysed by acetyl-CoA acyltransferase: A0O31_02255, A0O31_00290.
  3-Oxo-OPC4-CoA => (+)-7-Isojasmonic acid CoA. (+)-7-Isojasmonic acid CoA + Acetyl-CoA <=> CoA + 3-Oxo-OPC4-CoA (R07899, EC 2.3.1.16). Catalysed by acetyl-CoA acyltransferase: A0O31_02255, A0O31_00290.

Name of this pathway: alpha-Linolenic acid metabolism - Thermus brockianus
KEGG pathway tbc00592
Class: Metabolism > Lipid metabolism
